Cell cycle organisation > mitosis and meiosis > metaphase to anaphase transition
Oryza brachyantha, MapMan bin assignment (PLAZA 5.0)

Identifier: 13.3.3
Parent bin: Cell cycle organisation > mitosis and meiosis
Child terms with annotated genes: Cell cycle organisation > mitosis and meiosis > metaphase to anaphase transition > Anaphase-Promoting Complex/Cyclosome (APC/C)-dependent ubiquitination (18)

Cell cycle organisation > mitosis and meiosis > metaphase to anaphase transition > Anaphase-Promoting Complex/Cyclosome (APC/C)-dependent ubiquitination (18):
- LOC102700070 (cell division cycle protein 27 homolog B)
- LOC102703274 (protein FIZZY-RELATED 3)
- LOC102707287 (anaphase-promoting complex subunit 8-like)
- LOC102707393 (cell division cycle 20.2, cofactor of APC complex-like)
- LOC102707591 (anaphase-promoting complex subunit 1)
- LOC102708225 (anaphase-promoting complex subunit 5)
- LOC102712805 (anaphase-promoting complex subunit 2)
- LOC102713909 (anaphase-promoting complex subunit 10)
- LOC102718548 (anaphase-promoting complex subunit 7)
- LOC102719087 (anaphase-promoting complex subunit 6)
- LOC102719762 (protein POLYCHOME-like)
- OB01G21070
- OB02G29840
- OB02G36240
- OB02G41940
- OB03G11780
- OB03G24270
- OB05G12710
